# Protein modification > phosphorylation > protein aspartate phosphatase superfamily > FCP phosphatase families > subcluster E phosphatase

Organism: Oryza sativa Kitaake
Source: MapMan bin assignment (PLAZA 5.0)

Genes assigned to this bin (2):
- OsKitaake01g389100
- OsKitaake05g191400

Identifier: 18.4.26.1.3
Parent bin: Protein modification > phosphorylation > protein aspartate phosphatase superfamily > FCP phosphatase families
